Minicystis-rosea (paromita98/RECONSTRUCTION-OF-GENOME-SCALE-METABOLIC-MODEL): L-lysine degradation I
Organism: Minicystis rosea
7 reactions and 15 genes.

1. 3-aminopropanal:NAD+ oxidoreductase, EC 1.2.1.3, 1.1.1.70
   2 H+ + NADH + beta-Alanine <-> H2O + NAD + 3-Aminopropanal  (cytosol)
   Genes: NZ_CP016211_1_13020387_13018873 or NZ_CP016211_1_14442815_14441388 or NZ_CP016211_1_15517313_15515907 or NZ_CP016211_1_2847230_2848525 or NZ_CP016211_1_6107594_6108952 or NZ_CP016211_1_6728941_6727532

2. putrescine:2-oxoglutarate aminotransferase, EC 2.6.1.82
   2-Oxoglutarate + Putrescine -> L-Glutamate + 4-Aminobutanal  (cytosol)
   Genes: NZ_CP016211_1_9713560_9714822

3. 5-Aminopentanoate:2-oxoglutarate aminotransferase, EC 2.6.1.48
   2-Oxoglutarate + 5-Aminopentanoate <-> L-Glutamate + 5-Oxopentanoate  (cytosol)
   Genes: NZ_CP016211_1_14441037_14440060 or NZ_CP016211_1_9713665_9714825

4. glutarate-semialdehyde:NAD+ oxidoreductase, EC 1.2.1.20
   H2O + NAD + 5-Oxopentanoate <-> 2 H+ + NADH + Glutarate  (cytosol)
   Genes: NZ_CP016211_1_13020387_13018873 or NZ_CP016211_1_14442815_14441388 or NZ_CP016211_1_15299171_15297720 or NZ_CP016211_1_15517280_15515829 or NZ_CP016211_1_2927621_2926167 or NZ_CP016211_1_3965254_3966495 or NZ_CP016211_1_6107576_6108904 or NZ_CP016211_1_6728953_6727523

5. 4-aminobutanal:NAD+ 1-oxidoreductase, EC 1.2.1.3, 1.1.1.70
   H2O + NAD + 4-Aminobutanal -> 2 H+ + NADH + GABA  (cytosol)
   Genes: NZ_CP016211_1_13020387_13018873 or NZ_CP016211_1_14442815_14441388 or NZ_CP016211_1_15517313_15515907 or NZ_CP016211_1_2847230_2848525 or NZ_CP016211_1_6107594_6108952 or NZ_CP016211_1_6728941_6727532

6. rxn05118, EC 2.6.1.82
   4-Aminobutanal <-> H2O + 1-Pyrroline  (cytosol)
   Genes: NZ_CP016211_1_9713560_9714822

7. 1-pyrroline dehydrogenase, EC 1.2.1.19, 1.5.1.35
   2 H2O + NAD + 1-Pyrroline -> 2 H+ + NADH + GABA  (cytosol)
   Genes: NZ_CP016211_1_13020387_13018873 or NZ_CP016211_1_14442815_14441388